# Pantothenate and CoA biosynthesis - Leptolinea sp. HRD-7
KEGG pathway lek00770
Organism: Leptolinea sp. HRD-7 (Prokaryotes > Bacteria > Chloroflexota > Leptolinea)
The steps and any description are KEGG's general ones. This genome's genes are matched to them by orthology.
Class: Metabolism > Metabolism of cofactors and vitamins

Coenzyme A biosynthesis, pantothenate => CoA (module M00120, complete in this genome):
1) Pantothenate => D-4'-Phosphopantothenate. ATP + Pantothenate <=> ADP + D-4'-Phosphopantothenate (R03018, EC 2.7.1.33). Catalysed by type III pantothenate kinase: coaX (hrd7_24120).
2) D-4'-Phosphopantothenate => (R)-4'-Phosphopantothenoyl-L-cysteine. CTP + D-4'-Phosphopantothenate + L-Cysteine <=> CMP + Diphosphate + (R)-4'-Phosphopantothenoyl-L-cysteine (R04231, EC 6.3.2.5). Catalysed by phosphopantothenoylcysteine decarboxylase / phosphopantothenate---cysteine ligase: hrd7_24110.
3) (R)-4'-Phosphopantothenoyl-L-cysteine => Pantetheine 4'-phosphate. (R)-4'-Phosphopantothenoyl-L-cysteine <=> Pantetheine 4'-phosphate + CO2 (R03269, EC 4.1.1.36). Catalysed by phosphopantothenoylcysteine decarboxylase / phosphopantothenate---cysteine ligase: hrd7_24110.
4) Pantetheine 4'-phosphate <=> Dephospho-CoA. ATP + Pantetheine 4'-phosphate <=> Diphosphate + Dephospho-CoA (R03035, EC 2.7.7.3). Catalysed by pantetheine-phosphate adenylyltransferase: hrd7_32160.
5) Dephospho-CoA => CoA. ATP + Dephospho-CoA <=> ADP + CoA (R00130, EC 2.7.1.24). Catalysed by dephospho-CoA kinase: coaE (hrd7_00070).

Pantothenate biosynthesis, valine/L-aspartate => pantothenate (module M00119, partly present):
1) L-Valine <=> 3-Methyl-2-oxobutanoic acid. L-Valine + 2-Oxoglutarate <=> 3-Methyl-2-oxobutanoic acid + L-Glutamate (R01214, EC 2.6.1.42). Catalysed by branched-chain amino acid aminotransferase: ilvE (hrd7_08630).
2) 3-Methyl-2-oxobutanoic acid => 2-Dehydropantoate. 5,10-Methylenetetrahydrofolate + 3-Methyl-2-oxobutanoic acid + H2O <=> Tetrahydrofolate + 2-Dehydropantoate (R01226, EC 2.1.2.11). Catalysed by 3-methyl-2-oxobutanoate hydroxymethyltransferase: panB (hrd7_32920).
3) 2-Dehydropantoate <=> (R)-Pantoate. (R)-Pantoate + NADP+ <=> 2-Dehydropantoate + NADPH + H+ (R02472, EC 1.1.1.169). Catalysed by 2-dehydropantoate 2-reductase: hrd7_13280.
4) New starting compound: L-Aspartate => beta-Alanine. Reaction R00489. No gene is listed for this step.
5) (R)-Pantoate + beta-Alanine => Pantothenate. ATP + (R)-Pantoate + beta-Alanine <=> AMP + Diphosphate + Pantothenate (R02473, EC 6.3.2.1). Catalysed by pantoate--beta-alanine ligase: panC (hrd7_32900).

Further reactions:
* 3-Aminopropanal => beta-Alanine. 3-Aminopropanal + NAD+ + H2O <=> beta-Alanine + NADH + H+ (R00904, EC 1.2.1.3). Catalysed by aldehyde dehydrogenase (NAD+): aldH (hrd7_12450).
* CoA + Apo-[acyl-carrier protein] => Acyl-carrier protein + Adenosine 3',5'-bisphosphate. CoA + Apo-[acyl-carrier protein] <=> Adenosine 3',5'-bisphosphate + Acyl-carrier protein (R01625, EC 2.7.8.7). Catalysed by holo-[acyl-carrier protein] synthase: acpS (hrd7_19630).
* Pyruvate => (S)-2-Acetolactate. (S)-2-Acetolactate + CO2 <=> 2 Pyruvate (R00226, EC 2.2.1.6). Catalysed by acetolactate synthase I/II/III large subunit: ilvB (hrd7_08720); acetolactate synthase I/III small subunit: hrd7_08710.
* (S)-2-Acetolactate => (R)-2,3-Dihydroxy-3-methylbutanoate. (R)-2,3-Dihydroxy-3-methylbutanoate + NADP+ <=> (S)-2-Acetolactate + NADPH + H+ (R04439, EC 1.1.1.86). Catalysed by ketol-acid reductoisomerase: hrd7_08700.
* (R)-2,3-Dihydroxy-3-methylbutanoate => 3-Methyl-2-oxobutanoic acid. (R)-2,3-Dihydroxy-3-methylbutanoate <=> 3-Methyl-2-oxobutanoic acid + H2O (R04441, EC 4.2.1.9). Catalysed by dihydroxy-acid dehydratase: ilvD (hrd7_08730).
* 5,6-Dihydrouracil => 3-Ureidopropionate. 5,6-Dihydrouracil + H2O <=> 3-Ureidopropionate (R02269, EC 3.5.2.2). Catalysed by dihydropyrimidinase: hyuA (hrd7_26040).
* Pantetheine => Pantetheine 4'-phosphate. ATP + Pantetheine <=> ADP + Pantetheine 4'-phosphate (R02971, EC 2.7.1.33). Catalysed by type III pantothenate kinase: coaX.
* N-((R)-Pantothenoyl)-L-cysteine => (R)-4'-Phosphopantothenoyl-L-cysteine. ATP + N-((R)-Pantothenoyl)-L-cysteine <=> ADP + (R)-4'-Phosphopantothenoyl-L-cysteine (R04391, EC 2.7.1.33). Catalysed by type III pantothenate kinase: coaX.

Modules complete in this genome:
* Valine/isoleucine biosynthesis, pyruvate => valine / 2-oxobutanoate => isoleucine (M00019)
* Coenzyme A biosynthesis, pantothenate => CoA (M00120)
